Selenocompound metabolism - Caretta caretta (Loggerhead turtle)
KEGG pathway ccay00450
Organism: Caretta caretta (Loggerhead turtle) (Eukaryotes > Animals > Reptiles > Testudines)
Derived from the reference map by orthology, which does not show that the pathway is active here.
Class: Metabolism > Metabolism of other amino acids

Reactions:
- L-Selenocysteine => L-Alanine + Hydrogen selenide. L-Selenocysteine + Reduced acceptor <=> Hydrogen selenide + L-Alanine + Acceptor (R03599, EC 4.4.1.16). Catalysed by selenocysteine lyase: SCLY (125642206).
- Hydrogen selenide => Selenophosphoric acid. ATP + Hydrogen selenide + H2O <=> AMP + Selenophosphoric acid + Orthophosphate (R03595, EC 2.7.9.3). Catalysed by selenide, water dikinase: 125628489, SEPHS1 (125630508).
- O-Phosphoseryl-tRNA(Sec) + Selenophosphoric acid => L-Selenocysteinyl-tRNA(Sec). O-Phosphoseryl-tRNA(Sec) + Selenophosphoric acid + H2O <=> L-Selenocysteinyl-tRNA(Sec) + 2 Orthophosphate (R08224, EC 2.9.1.2). Catalysed by O-phospho-L-seryl-tRNASec:L-selenocysteinyl-tRNA synthase: SEPSECS (125636105).
- Selenate => Adenylyl selenate. ATP + Selenate <=> Diphosphate + Adenylyl selenate (R04929, EC 2.7.7.4). Catalysed by 3'-phosphoadenosine 5'-phosphosulfate synthase: PAPSS1 (125635454), PAPSS2 (125639421).
- Se-Methyl-L-selenocysteine => Methaneselenol. Se-Methyl-L-selenocysteine + H2O <=> Pyruvate + Ammonia + Methaneselenol (R09366, EC 4.4.1.1, 4.4.1.13). Catalysed by kynurenine---oxoglutarate transaminase / cysteine-S-conjugate beta-lyase / glutamine---phenylpyruvate transaminase: KYAT1 (125623342), KYAT3 (125641428); cystathionine gamma-lyase: CTH (125640829).
- Se-Methyl-L-selenocysteine => Methylselenopyruvate. Se-Methyl-L-selenocysteine + 4-Methylthio-2-oxobutanoic acid <=> Methylselenopyruvate + L-Methionine (R09373, EC 2.6.1.-). Catalysed by kynurenine---oxoglutarate transaminase / cysteine-S-conjugate beta-lyase / glutamine---phenylpyruvate transaminase: KYAT1, KYAT3.
- L-Selenocystathionine => Selenohomocysteine. L-Selenocystathionine + H2O <=> Selenohomocysteine + Ammonia + Pyruvate (R04941, EC 4.4.1.13). Catalysed by kynurenine---oxoglutarate transaminase / cysteine-S-conjugate beta-lyase / glutamine---phenylpyruvate transaminase: KYAT1, KYAT3.
- Selenohomocysteine => L-Selenomethionine. Selenohomocysteine + 5-Methyltetrahydropteroyltri-L-glutamate <=> L-Selenomethionine + Tetrahydropteroyltri-L-glutamate (R09365, EC 2.1.1.13). Catalysed by 5-methyltetrahydrofolate--homocysteine methyltransferase: MTR (125633863).
- L-Selenomethionine => Methaneselenol. L-Selenomethionine + H2O <=> Methaneselenol + Ammonia + 2-Oxobutanoate (R04770, EC 4.4.1.1). Catalysed by cystathionine gamma-lyase: CTH.
- L-Selenomethionine => Selenomethionyl-tRNA(Met). ATP + L-Selenomethionine + tRNA(Met) <=> AMP + Diphosphate + Selenomethionyl-tRNA(Met) (R04773, EC 6.1.1.10). Catalysed by methionyl-tRNA synthetase: MARS1 (125627742), MARS2 (125642227).
- Selenite => Hydrogen selenide. Hydrogen selenide + 3 NADP+ + 3 H2O <=> Selenite + 3 NADPH + 5 H+ (R03596, EC 1.8.1.9). Catalysed by thioredoxin reductase (NADPH): TXNRD2 (125623166), TXNRD1 (125627566), TXNRD3 (125640674).
- L-Seryl-tRNA(Sec) => O-Phosphoseryl-tRNA(Sec). L-Seryl-tRNA(Sec) + ATP <=> O-Phosphoseryl-tRNA(Sec) + ADP (R08223, EC 2.7.1.164). Catalysed by O-phosphoseryl-tRNA(Sec) kinase: PSTK (125640432).
- Methylselenic acid => Methaneselenol. 2 NADPH + 2 H+ + Methylselenic acid <=> 2 NADP+ + 2 H2O + Methaneselenol (R09372, EC 1.8.1.9). Catalysed by thioredoxin reductase (NADPH): TXNRD2, TXNRD1, TXNRD3.
